Set: KEGG_NUCLEAR_PORE_COMPLEX_PROTEIN_NUP160
Species: Populus trichocarpa
Database: PlantGSEA
Description: nuclear pore complex protein Nup160

Genes (1):
Potri.001G078600
